A KEGG organism pathway
Organism: Stakelama saccharophila (Prokaryotes > Bacteria > Alphaproteobacteria > Stakelama)
Genes are placed on KEGG's reference pathway by orthology. The organism may not use every step.
Only part of this genome's gene assignments is listed here.

## Reaction sequence 1
1) Propanoyl-CoA => (S)-Methylmalonyl-CoA. ATP + Propanoyl-CoA + HCO3- <=> ADP + Orthophosphate + (S)-Methylmalonyl-CoA (R01859, EC 6.4.1.3). Catalysed by propionyl-CoA carboxylase beta subunit: RPR59_11440.
2) (S)-Methylmalonyl-CoA <=> (R)-Methylmalonyl-CoA. (R)-Methylmalonyl-CoA <=> (S)-Methylmalonyl-CoA (R02765, EC 5.1.99.1). Catalysed by methylmalonyl-CoA/ethylmalonyl-CoA epimerase: mce (RPR59_11430).
3) (R)-Methylmalonyl-CoA <=> Succinyl-CoA (R00833, EC 5.4.99.2). Catalysed by methylmalonyl-CoA mutase: scpA (RPR59_11425).

## Further reactions
(Z)-But-2-ene-1,2,3-tricarboxylate <=> (2S,3R)-3-Hydroxybutane-1,2,3-tricarboxylate. (2S,3R)-3-Hydroxybutane-1,2,3-tricarboxylate <=> (Z)-But-2-ene-1,2,3-tricarboxylate + H2O (R04425, EC 4.2.1.99). Catalysed by aconitate hydratase A / 2-methylisocitrate dehydratase: acnA (RPR59_03365).
(2S,3R)-3-Hydroxybutane-1,2,3-tricarboxylate <=> Succinate. (2S,3R)-3-Hydroxybutane-1,2,3-tricarboxylate <=> Pyruvate + Succinate (R00409, EC 4.1.3.30). Catalysed by isocitrate/methylisocitrate lyase: aceA (RPR59_13090).
Propanoyl-CoA <=> Propionyladenylate. Propionyladenylate + CoA <=> AMP + Propanoyl-CoA (R00926, EC 6.2.1.1). Catalysed by acetyl-CoA synthetase: acs (RPR59_04135).
Propionyladenylate <=> Propanoate. ATP + Propanoate <=> Diphosphate + Propionyladenylate (R01354, EC 6.2.1.1). Catalysed by acetyl-CoA synthetase: acs.
Enzyme N6-(dihydrolipoyl)lysine => Enzyme N6-(lipoyl)lysine. Enzyme N6-(dihydrolipoyl)lysine + NAD+ <=> Enzyme N6-(lipoyl)lysine + NADH + H+ (R07618, EC 1.8.1.4). Catalysed by dihydrolipoyl dehydrogenase: lpdA (RPR59_03990), lpdA (RPR59_06280).
Acetyl-CoA => Malonyl-CoA. ATP + Acetyl-CoA + HCO3- <=> ADP + Orthophosphate + Malonyl-CoA (R00742, EC 6.4.1.2). Catalysed by acetyl-CoA carboxylase, biotin carboxylase subunit: accC (RPR59_11645); acetyl-CoA carboxylase carboxyl transferase subunit beta: accD (RPR59_06880); acetyl-CoA carboxylase biotin carboxyl carrier protein: accB (RPR59_11640).
Succinate <=> Succinyl-CoA. ATP + Succinate + CoA <=> ADP + Orthophosphate + Succinyl-CoA (R00405, EC 6.2.1.5). Catalysed by succinyl-CoA synthetase alpha subunit: sucD (RPR59_04005); succinyl-CoA synthetase beta subunit: sucC (RPR59_00325).

The pathway described above: Propanoate metabolism - Stakelama saccharophila
KEGG pathway ssaa00640
Class: Metabolism > Carbohydrate metabolism
